Other glycan degradation - Paenibacillus stellifer
KEGG pathway pste00511
Organism: Paenibacillus stellifer (Prokaryotes > Bacteria > Bacilli > Paenibacillus)
Genes are placed on KEGG's reference pathway by orthology. The organism may not use every step.
Only part of this genome's gene assignments is listed here.
Class: Metabolism > Glycan biosynthesis and metabolism

Genes
PSTEL_23565: beta-galactosidase [K01190; EC 3.2.1.23]
PSTEL_23660: glycoside hydrolase [K01190; EC 3.2.1.23]
PSTEL_23520: glucosylceramidase [K01201; EC 3.2.1.45]
PSTEL_19095: hypothetical protein [K12373; EC 3.2.1.52]
PSTEL_19190: glycoside hydrolase [K12373; EC 3.2.1.52]
PSTEL_23225: alpha-amylase [K15923; EC 3.2.1.51]
